Organism: Ciconia maguari. Proteins placed by automatic annotation (unreviewed entries).

Member: heparosan-N-sulfate-glucuronate 5-epimerase (EC 5.1.3.17). Genes: Glce (CICMAG_R06640, A0A7L0AXR3)
  [heparosan-N-sulfate](n) = [heparan-N-sulfate](n) [RHEA:20197]
Member: [heparan sulfate]-glucosamine N-sulfotransferase (EC 2.8.2.8). Genes: Ndst1 (CICMAG_R07213, A0A7L0AM65)
  alpha-D-glucosaminyl-[heparan sulfate](n) + 3'-phosphoadenylyl sulfate = N-sulfo-alpha-D-glucosaminyl-[heparan sulfate](n) + adenosine 3',5'-bisphosphate + 2 H(+) [RHEA:21980]
Other members. Genes: Ndst2 (CICMAG_R09193, A0A7L0ARQ8), Ndst4 (CICMAG_R07577, A0A7L0B3J7)

Pathway: heparin biosynthesis (glycan metabolism) in Ciconia maguari.
